Glycine Biosynthesis (SMP0391872, PW401418)

Organism: Campylobacter upsaliensis JV21
Category: Metabolite Pathway / Metabolic
Propagated by homology from SMP0000828

Description
Glycine biosynthesis is dependent on L-serine. L-serine is enters the cell through transporters (serine / threonine:H+ symporter TdcC, serine/threonine: Na symporter , serine:H+ symporter SdaC) and then proceeds through reversible reaction with a tetrahydrofolic acid through a serine hydroxymethyltransferase enzyme in order to produce glycine, 5,10-methylene tetrahydrofolate and water. 5,10-methylene tetrahydrofolate is a major source of one-carbon units used in other metabolic pathways.

Genes in the diagram
sstT, sdaC, glyA

Compounds and other labels in the diagram
5,10-Methylene-THF; Glycine; Hydrogen Ion; L-Serine; Sodium; Tetrahydrofolic acid; Water